Aste1
Organism: Rattus norvegicus (translated from human by orthology)
Identifier: A0A0G2K873

Regulation collected from pathway and interaction resources:
1. A0A0G2JSI8 regulates transcription of Aste1 [HTRIdb; PMID 20610535]